Lipid metabolism > lipid degradation > triacylglycerol lipase activities > diacyl-/triacylglycerol lipase activities > lipase (LIP)
Actinidia chinensis, MapMan bin assignment (PLAZA 5.0)

Identifier: 5.7.1.2.2
Parent bin: Lipid metabolism > lipid degradation > triacylglycerol lipase activities > diacyl-/triacylglycerol lipase activities

Genes assigned to this bin (6):
- Actinidia30885
- Actinidia04440
- Actinidia23596
- Actinidia09752
- Actinidia36187
- Actinidia00407
